Organism: Eragrostis curvula
Source: MapMan bin assignment (PLAZA 5.0)

Regulatory protein (3):
EJB05_43585, EJB05_48308, EJB05_55495

Regulatory protein (12):
EJB05_04431 EJB05_06092 EJB05_06099 EJB05_10398 EJB05_11397 EJB05_11405 EJB05_38545 EJB05_45360 EJB05_45363 EJB05_45364 EJB05_54494 EJB05_54506

Regulatory protein (4):
EJB05_23168 EJB05_23180 EJB05_32759 EJB05_32780

MapMan bin: Cell wall organisation > cellulose > cellulose-hemicellulose network assembly
Identifier: 21.1.2
Parent bin: Cell wall organisation > cellulose
Child terms with annotated genes: Cell wall organisation > cellulose > cellulose-hemicellulose network assembly > regulatory protein (CTL) (3); Cell wall organisation > cellulose > cellulose-hemicellulose network assembly > regulatory protein (COB) (12); Cell wall organisation > cellulose > cellulose-hemicellulose network assembly > regulatory protein (KOBITO) (4)
